AMP biosynthesis via salvage pathway in Halobacteriovorax marinus SJ

Class: Purine metabolism. Proteins placed by automatic annotation (unreviewed entries).

Sub-pathway: AMP from ADP
Step 1 of 1: adenylate kinase (EC 2.7.4.3). Genes: adk (BMS_3279, E1X0K1)
  AMP + ATP = 2 ADP [RHEA:12973]
